# Piwil2
Organism: Mus musculus (translated from human by orthology)
Identifier: Q8CDG1
Protein name: Piwi-like protein 2

Regulation collected from pathway and interaction resources:
- Ar (Androgen receptor) regulates transcription of Piwil2 [HTRIdb; PMID 20610535]
- Binding partners, no direction known: Ddx4 [HPRD, SPIKE; PMID 14736746]